L-tryptophan biosynthesis in Mobilisporobacter senegalensis

Class: Amino-acid biosynthesis. Proteins placed by automatic annotation (unreviewed entries).

Sub-pathway: L-tryptophan from chorismate
Step 1 of 5: anthranilate synthase (EC 4.1.3.27). Genes: trpE (EDD66_101471, A0A3N1Y2S6)
  chorismate + L-glutamine = anthranilate + pyruvate + L-glutamate + H(+) [RHEA:21732]
Step 2 of 5: anthranilate phosphoribosyltransferase (EC 2.4.2.18). Genes: trpD (EDD66_101469, A0A3N1XZ26)
  N-(5-phospho-beta-D-ribosyl)anthranilate + diphosphate = 5-phospho-alpha-D-ribose 1-diphosphate + anthranilate [RHEA:11768]
Step 3 of 5: phosphoribosylanthranilate isomerase (EC 5.3.1.24). Genes: trpF (EDD66_1182, A0A3N1XAB9), trpF (EDD66_101467, A0A3N1XZZ1)
  N-(5-phospho-beta-D-ribosyl)anthranilate = 1-(2-carboxyphenylamino)-1-deoxy-D-ribulose 5-phosphate [RHEA:21540]
Step 4 of 5: indole-3-glycerol-phosphate synthase (EC 4.1.1.48). Genes: trpC (EDD66_101468, A0A3N1XZ46)
  1-(2-carboxyphenylamino)-1-deoxy-D-ribulose 5-phosphate + H(+) = (1S,2R)-1-C-(indol-3-yl)glycerol 3-phosphate + CO2 + H2O [RHEA:23476]
Step 5 of 5: tryptophan synthase (EC 4.2.1.20). Genes: trpA (EDD66_101465, A0A3N1XZ11), trpB (EDD66_101466, A0A3N1Y3J7)
  (1S,2R)-1-C-(indol-3-yl)glycerol 3-phosphate + L-serine = D-glyceraldehyde 3-phosphate + L-tryptophan + H2O [RHEA:10532]
